Organism: Halogeometricum pallidum JCM 14848. Proteins placed by automatic annotation (unreviewed entries).

Other members. Genes: C474_06105 (M0DDD3)

Pathway: dimethylallyl diphosphate biosynthesis (isoprenoid biosynthesis) in Halogeometricum pallidum JCM 14848.
